Pathway: beta-Lactam resistance - Marinobacter nanhaiticus
KEGG pathway mnk01501
Organism: Marinobacter nanhaiticus (Prokaryotes > Bacteria > other Gammaproteobacteria > Marinobacter)
Genes are placed on KEGG's reference pathway by orthology. The organism may not use every step.
Only part of this genome's gene assignments is listed here.
Class: Human Diseases > Drug resistance: antimicrobial

[Interactions and regulation (reference wiring, genes placed by orthology)]
- blaBOR/RE428_41310 [penP] inhibits beta-Lactam antibiotics.
- beta-Lactam antibiotics inhibits mrdA, ftsI and oprM.
- beta-Lactam antibiotics indirectly activates oppB/oppC/oppF.

[Genes]
- ftsI (RE428_37020): cell division protein FtsI (penicillin-binding protein 3) [K03587; EC 3.4.16.4]
- mrdA (RE428_36520): penicillin-binding protein 2 [K05515; EC 3.4.16.4]
- oppF (RE428_03920): oligopeptide transport system ATP-binding protein [K10823]
- oppB (RE428_03890): oligopeptide transport system permease protein [K15581]
- oppC (RE428_03900): oligopeptide transport system permease protein [K15582]
- RE428_41310: beta-lactamase class A [K17836; EC 3.5.2.6]
- blaBOR (RE428_43750): beta-lactamase class A [K17836; EC 3.5.2.6]
- oprM (RE428_00570): outer membrane protein, multidrug efflux system [K18139]
